Riboflavin biosynthesis in Melghirimyces profundicolus

Class: Cofactor biosynthesis. Proteins placed by automatic annotation (unreviewed entries).

Sub-pathway: 2-hydroxy-3-oxobutyl phosphate from D-ribulose 5-phosphate
Step 1 of 1: 3,4-dihydroxy-2-butanone-4-phosphate synthase (EC 4.1.99.12). Genes: ribB (C8P63_113110, A0A2T6BSX6)
  D-ribulose 5-phosphate = (2S)-2-hydroxy-3-oxobutyl phosphate + formate + H(+) [RHEA:18457]
Step 1 of 1: 3,4-dihydroxy-2-butanone-4-phosphate synthase (EC 4.1.99.12); GTP cyclohydrolase II (EC 3.5.4.25). Genes: ribBA (C8P63_13510, A0A2T6B4B8)
  D-ribulose 5-phosphate = (2S)-2-hydroxy-3-oxobutyl phosphate + formate + H(+) [RHEA:18457]
  GTP + 4 H2O = 2,5-diamino-6-hydroxy-4-(5-phosphoribosylamino)-pyrimidine + formate + 2 phosphate + 3 H(+) [RHEA:23704]

Sub-pathway: 5-amino-6-(D-ribitylamino)uracil from GTP
Step 2 of 4: diaminohydroxyphosphoribosylaminopyrimidine deaminase (EC 3.5.4.26); 5-amino-6-(5-phosphoribosylamino)uracil reductase (EC 1.1.1.193). Genes: C8P63_13512 (A0A2T6B475)
  2,5-diamino-6-hydroxy-4-(5-phosphoribosylamino)-pyrimidine + H2O + H(+) = 5-amino-6-(5-phospho-D-ribosylamino)uracil + NH4(+) [RHEA:21868]
  5-amino-6-(5-phospho-D-ribitylamino)uracil + NADP(+) = 5-amino-6-(5-phospho-D-ribosylamino)uracil + NADPH + H(+) [RHEA:17845]

Sub-pathway: riboflavin from 2-hydroxy-3-oxobutyl phosphate and 5-amino-6-(D-ribitylamino)uracil
Step 1 of 2: 6,7-dimethyl-8-ribityllumazine synthase (EC 2.5.1.78). Genes: ribH (C8P63_1359, A0A2T6B482)
  (2S)-2-hydroxy-3-oxobutyl phosphate + 5-amino-6-(D-ribitylamino)uracil = 6,7-dimethyl-8-(1-D-ribityl)lumazine + phosphate + 2 H2O + H(+) [RHEA:26152]
